Prephenate biosynthesis in Exophiala aquamarina CBS 119918

Class: Metabolic intermediate biosynthesis. Proteins placed by automatic annotation (unreviewed entries).

Sub-pathway: prephenate from chorismate
Step 1 of 1: chorismate mutase (EC 5.4.99.5). Genes: A1O9_08116 (A0A072P694)
  chorismate = prephenate [RHEA:13897]
